MapMan bin: Cell cycle organisation > cell cycle control > cyclin-dependent regulation > cyclin activities > cyclin (CYCD)
Species: Calamus simplicifolius
Database: MapMan bin assignment (PLAZA 5.0)
Identifier: 13.1.1.1.4
Parent bin: Cell cycle organisation > cell cycle control > cyclin-dependent regulation > cyclin activities

Genes assigned to this bin (18):
CALSI_Maker00001990, CALSI_Maker00005123, CALSI_Maker00010643, CALSI_Maker00012143, CALSI_Maker00013265, CALSI_Maker00014089, CALSI_Maker00020061, CALSI_Maker00020067, CALSI_Maker00023302, CALSI_Maker00025299, CALSI_Maker00026936, CALSI_Maker00026994, CALSI_Maker00028713, CALSI_Maker00031107, CALSI_Maker00038229, CALSI_Maker00041921, CALSI_Maker00044678, CALSI_Maker00045949
